# Glycine, serine and threonine metabolism - Bombus terrestris (buff-tailed bumblebee)
KEGG pathway bter00260
Organism: Bombus terrestris (buff-tailed bumblebee) (Eukaryotes > Animals > Insects > Hymenoptera)
Derived from the reference map by orthology, which does not show that the pathway is active here.
Class: Metabolism > Amino acid metabolism

Serine is derived from 3-phospho-D-glycerate, an intermediate of glycolysis, and glycine is derived from serine. Threonine is an essential amino acid, which animals cannot synthesize. In bacteria and plants, threonine is derived from aspartate.

## Serine biosynthesis, glycerate-3P => serine (module M00020, complete in this genome)
(1) 3-Phospho-D-glycerate <=> 3-Phosphonooxypyruvate. 3-Phospho-D-glycerate + NAD+ <=> 3-Phosphonooxypyruvate + NADH + H+ (R01513, EC 1.1.1.95). Catalysed by D-3-phosphoglycerate dehydrogenase / 2-oxoglutarate reductase: 100648957.
(2) 3-Phosphonooxypyruvate <=> O-Phospho-L-serine. O-Phospho-L-serine + 2-Oxoglutarate <=> 3-Phosphonooxypyruvate + L-Glutamate (R04173, EC 2.6.1.52). Catalysed by phosphoserine aminotransferase: 100643567.
(3) O-Phospho-L-serine => L-Serine. O-Phospho-L-serine + H2O <=> L-Serine + Orthophosphate (R00582, EC 3.1.3.3). Catalysed by phosphoserine phosphatase: aay (100643511).

## Betaine biosynthesis, choline => betaine (module M00555, complete in this genome)
(1) Choline => Betaine aldehyde. Choline + Acceptor <=> Betaine aldehyde + Reduced acceptor (R01025, EC 1.1.99.1). Catalysed by choline dehydrogenase: 100644055.
(2) Betaine aldehyde => Betaine. Betaine aldehyde + NAD+ + H2O <=> Betaine + NADH + 2 H+ (R02565, EC 1.2.1.8). Catalysed by aldehyde dehydrogenase family 7 member A1: Aldh7A1 (100648169). Alternatively: Betaine aldehyde + NADP+ + H2O <=> Betaine + NADPH + 2 H+ (R02566, EC 1.2.1.8). Catalysed by aldehyde dehydrogenase family 7 member A1: Aldh7A1.

## Glycine cleavage system (module M00621, complete in this genome)
(1) Glycine + Lipoylprotein <=> [Protein]-S8-aminomethyldihydrolipoyllysine + CO2 (R03425, EC 1.4.4.2). Catalysed by glycine cleavage system P protein (glycine dehydrogenase): 100644742.
(2) [Protein]-S8-aminomethyldihydrolipoyllysine + Tetrahydrofolate <=> Dihydrolipoylprotein + 5,10-Methylenetetrahydrofolate + Ammonia (R04125, EC 2.1.2.10). Catalysed by glycine cleavage system T protein (aminomethyltransferase): 100647116.
(3) Dihydrolipoylprotein => Lipoylprotein. Dihydrolipoylprotein + NAD+ <=> Lipoylprotein + NADH + H+ (R03815, EC 1.8.1.4). Catalysed by dihydrolipoyl dehydrogenase: 100650740.
(4) From the substrate of step 2: Glycine + Tetrahydrofolate => Ammonia + 5,10-Methylenetetrahydrofolate. Glycine + Tetrahydrofolate + NAD+ <=> 5,10-Methylenetetrahydrofolate + Ammonia + CO2 + NADH + H+ (R01221, EC 1.4.1.27). Catalysed by glycine cleavage system P protein (glycine dehydrogenase): 100644742; dihydrolipoyl dehydrogenase: 100650740; glycine cleavage system T protein (aminomethyltransferase): 100647116; glycine cleavage system H protein: ppl (100650324).

## Cysteine biosynthesis, homocysteine + serine => cysteine (module M00338, complete in this genome)
(1) L-Serine + L-Homocysteine => L-Cystathionine. L-Serine + L-Homocysteine <=> L-Cystathionine + H2O (R01290, EC 4.2.1.22). Catalysed by cystathionine beta-synthase: Cbs (100644376).
(2) L-Cystathionine <=> L-Cysteine. L-Cystathionine + H2O <=> L-Cysteine + Ammonia + 2-Oxobutanoate (R01001, EC 4.4.1.1). Catalysed by cystathionine gamma-lyase: Cth (100649268).

## Further reactions
* Glycine <=> L-Serine. 5,10-Methylenetetrahydrofolate + Glycine + H2O <=> Tetrahydrofolate + L-Serine (R00945, EC 2.1.2.1). Catalysed by glycine hydroxymethyltransferase: Shmt (100651292).
* L-Serine => Pyruvate. L-Serine <=> Pyruvate + Ammonia (R00220, EC 4.3.1.19). Catalysed by threonine dehydratase: 100645443.
* Sarcosine => Glycine. Sarcosine + Tetrahydrofolate + Electron-transferring flavoprotein <=> Glycine + 5,10-Methylenetetrahydrofolate + Reduced electron-transferring flavoprotein (R00611, EC 1.5.8.3). Catalysed by sarcosine dehydrogenase: 100643113.
* L-Threonine <=> Glycine. L-Threonine <=> Glycine + Acetaldehyde (R00751, EC 4.1.2.48). Catalysed by threonine aldolase: 100648853, 110119151.
* Glycine => Glyoxylate. Glycine + H2O + Oxygen <=> Glyoxylate + Ammonia + Hydrogen peroxide (R00366, EC 1.4.3.3). Catalysed by D-amino-acid oxidase: Daao2 (105666640).
* Glycine <=> Sarcosine. S-Adenosyl-L-methionine + Glycine <=> S-Adenosyl-L-homocysteine + Sarcosine (R00367, EC 2.1.1.20). Catalysed by glycine N-methyltransferase: Gnmt (100647936).
* Glycine <=> L-2-Amino-3-oxobutanoic acid. Acetyl-CoA + Glycine <=> CoA + L-2-Amino-3-oxobutanoic acid (R00371, EC 2.3.1.29). Catalysed by glycine C-acetyltransferase: Gcat (100648636).
* Aminoacetone => Methylglyoxal. Aminoacetone + H2O + Oxygen <=> Methylglyoxal + Ammonia + Hydrogen peroxide (R02529, EC 1.4.3.4). Catalysed by monoamine oxidase: 105666363.
* Glycine <=> Glyoxylate. Glycine + 2-Oxoglutarate <=> Glyoxylate + L-Glutamate (R00372, EC 2.6.1.44). Catalysed by alanine-glyoxylate transaminase / (R)-3-amino-2-methylpropionate-pyruvate transaminase: 100645336; alanine-glyoxylate transaminase / serine-glyoxylate transaminase / serine-pyruvate transaminase: Agxt (100650561).
* Glycine => 5-Aminolevulinate. Succinyl-CoA + Glycine <=> 5-Aminolevulinate + CoA + CO2 (R00830, EC 2.3.1.37). Catalysed by 5-aminolevulinate synthase: Alas (100648776).
* Glycine <=> L-Allothreonine. L-Allothreonine <=> Glycine + Acetaldehyde (R06171, EC 4.1.2.48). Catalysed by threonine aldolase: 100648853, 110119151.
* L-Threonine => 2-Oxobutanoate. L-Threonine <=> 2-Oxobutanoate + Ammonia (R00996, EC 4.3.1.19). Catalysed by threonine dehydratase: 100645443.
* L-Threonine => L-2-Amino-3-oxobutanoic acid. L-Threonine + NAD+ <=> L-2-Amino-3-oxobutanoic acid + NADH + H+ (R01465, EC 1.1.1.103). Catalysed by threonine 3-dehydrogenase: Tdh (100644145).
* L-Serine <=> Hydroxypyruvate. L-Serine + Pyruvate <=> Hydroxypyruvate + L-Alanine (R00585, EC 2.6.1.51). Catalysed by alanine-glyoxylate transaminase / serine-glyoxylate transaminase / serine-pyruvate transaminase: Agxt.
* L-Serine <=> Glycine. L-Serine + Glyoxylate <=> Hydroxypyruvate + Glycine (R00588, EC 2.6.1.45). Catalysed by alanine-glyoxylate transaminase / serine-glyoxylate transaminase / serine-pyruvate transaminase: Agxt.
* L-Serine => L-Cysteine. L-Serine + Hydrogen sulfide <=> L-Cysteine + H2O (R00891, EC 4.2.1.22). Catalysed by cystathionine beta-synthase: Cbs.
* D-Glycerate <=> Hydroxypyruvate. D-Glycerate + NAD+ <=> Hydroxypyruvate + NADH + H+ (R01388, EC 1.1.1.81). Catalysed by glyoxylate/hydroxypyruvate reductase: 100647868, 100651052.
* D-Glycerate <=> Hydroxypyruvate. D-Glycerate + NADP+ <=> Hydroxypyruvate + NADPH + H+ (R01392, EC 1.1.1.79, 1.1.1.81). Catalysed by glyoxylate/hydroxypyruvate reductase: 100647868, 100651052.
* D-Glycerate => 2-Phospho-D-glycerate. D-Glycerate + ATP <=> 2-Phospho-D-glycerate + ADP (R08572, EC 2.7.1.165). Catalysed by glycerate 2-kinase: 100645084, 100650160.
* 2-Phospho-D-glycerate <=> 3-Phospho-D-glycerate (R01518, EC 5.4.2.11). Catalysed by 2,3-bisphosphoglycerate-dependent phosphoglycerate mutase: Pglym78 (100651143).

## Modules complete in this genome
* Serine biosynthesis, glycerate-3P => serine (M00020)
* Cysteine biosynthesis, homocysteine + serine => cysteine (M00338)
* Betaine biosynthesis, choline => betaine (M00555)
* Glycine cleavage system (M00621)
